Biosynthesis of various plant secondary metabolites - Listeria ivanovii subsp. ivanovii PAM 55
KEGG pathway liv00999
Organism: Listeria ivanovii subsp. ivanovii PAM 55 (Prokaryotes > Bacteria > Bacilli > Listeria)
Derived from the reference map by orthology, which does not show that the pathway is active here.
Class: Metabolism > Biosynthesis of other secondary metabolites

## Reactions
  L-Methionine => S-Adenosyl-L-methionine. Orthophosphate + Diphosphate + S-Adenosyl-L-methionine <=> ATP + L-Methionine + H2O (R00177, EC 2.5.1.6). Catalysed by S-adenosylmethionine synthetase: metK (LIV_1640).
  cis-beta-D-Glucosyl-2-hydroxycinnamate => cis-2-Hydroxycinnamate. cis-beta-D-Glucosyl-2-hydroxycinnamate + H2O <=> cis-2-Hydroxycinnamate + D-Glucose (R04998, EC 3.2.1.21). Catalysed by beta-glucosidase: LIV_1571, LIV_1705; beta-glucosidase: LIV_0301.
  3-Dehydroshikimate => 3,5-Dehydroshikimate. 3-Dehydroshikimate + NADP+ <=> 3,5-Dehydroshikimate + NADPH + H+ (R12885, EC 1.1.1.25). Catalysed by shikimate dehydrogenase: LIV_1446.
